Organism: Olea europaea
Source: MapMan bin assignment (PLAZA 5.0)

Dehydrogenase component P-protein (1):
Oeu003985.1

Aminomethyltransferase component T-protein (3):
Oeu013835.1, Oeu002744.1, Oeu040336.3

Dihydrolipoyl dehydrogenase component L-protein (3):
Oeu033618.1 Oeu052153.1 Oeu014218.2

Lipoamide-containing component H-protein (2):
Oeu052669.1, Oeu060351.1

MapMan bin: Photosynthesis > photorespiration > glycine decarboxylase complex
Identifier: 1.3.4
Parent bin: Photosynthesis > photorespiration
Child terms with annotated genes: Photosynthesis > photorespiration > glycine decarboxylase complex > glycine dehydrogenase component P-protein (1); Photosynthesis > photorespiration > glycine decarboxylase complex > aminomethyltransferase component T-protein (3); Photosynthesis > photorespiration > glycine decarboxylase complex > dihydrolipoyl dehydrogenase component L-protein (3); Photosynthesis > photorespiration > glycine decarboxylase complex > lipoamide-containing component H-protein (2)
